A KEGG organism pathway
Organism: Erythranthe guttata (spotted monkey flower) (Eukaryotes > Plants > Eudicots > Lopseed family)
Genes are placed on KEGG's reference pathway by orthology. The organism may not use every step.

Reaction sequence 1:
1. Ethanolamine => Ethanolamine phosphate. ATP + Ethanolamine <=> ADP + Ethanolamine phosphate (R01468, EC 2.7.1.82). Catalysed by ethanolamine kinase: EMB1187 (105966462); choline/ethanolamine kinase: CK1 (105972615), 105948833.
2. Ethanolamine phosphate => CDP-ethanolamine. CTP + Ethanolamine phosphate <=> Diphosphate + CDP-ethanolamine (R02038, EC 2.7.7.14). Catalysed by ethanolamine-phosphate cytidylyltransferase: PECT1 (105970076), 105970932.
3. CDP-ethanolamine => Phosphatidylethanolamine. CDP-ethanolamine + 1,2-Diacyl-sn-glycerol <=> CMP + Phosphatidylethanolamine (R02057, EC 2.7.8.1). Catalysed by ethanolaminephosphotransferase: AAPT2 (105967640), 105974613.

Reaction sequence 2 (genes listed for only part of it):
1. Choline => Choline phosphate. ATP + Choline <=> ADP + Choline phosphate (R01021, EC 2.7.1.32). Catalysed by choline/ethanolamine kinase: CK1, 105948833.
2. Choline phosphate => CDP-choline. CTP + Choline phosphate <=> Diphosphate + CDP-choline (R01890, EC 2.7.7.15). Catalysed by choline-phosphate cytidylyltransferase: CCT2 (105951949).
3. CDP-choline => Phosphatidylcholine. Reaction R01321. No gene is listed for this step.

Reaction sequence 3 (genes listed for only part of it):
1. Phosphatidate => CDP-diacylglycerol. CTP + Phosphatidate <=> Diphosphate + CDP-diacylglycerol (R01799, EC 2.7.7.41). Catalysed by phosphatidate cytidylyltransferase: 105968854, 105959883, 105962894, 105963018, 105963679.
2. CDP-diacylglycerol => Phosphatidylserine. Reaction R01800. No gene is listed for this step.
3. Phosphatidylserine => Phosphatidylethanolamine. Phosphatidylserine <=> Phosphatidylethanolamine + CO2 (R02055, EC 4.1.1.65). Catalysed by phosphatidylserine decarboxylase: PSD1 (105948675), 105949651.

Further reactions:
Phosphatidyl-N-methylethanolamine => Phosphatidyl-N-dimethylethanolamine. S-Adenosyl-L-methionine + Phosphatidyl-N-methylethanolamine <=> S-Adenosyl-L-homocysteine + Phosphatidyl-N-dimethylethanolamine (R03424, EC 2.1.1.71). Catalysed by phosphatidyl-N-methylethanolamine N-methyltransferase: PLMT (105972257).
Phosphatidyl-N-dimethylethanolamine => Phosphatidylcholine. S-Adenosyl-L-methionine + Phosphatidyl-N-dimethylethanolamine <=> S-Adenosyl-L-homocysteine + Phosphatidylcholine (R01320, EC 2.1.1.71). Catalysed by phosphatidyl-N-methylethanolamine N-methyltransferase: PLMT.
Phosphatidylcholine => Phosphatidate. Phosphatidylcholine + H2O <=> Phosphatidate + Choline (R01310, EC 3.1.4.4). Catalysed by phospholipase D1/2: 105956885, 105958574, 105958588, 105970517, 105971176, 105959600, 105972395, PLDP1 (105960940), 105974080, 105950757, 105975756, PLDEPSILON (105975770), 105963568, 105963741, PLDP2 (105952552), 105965090; phospholipase D3/4: 105975373.
Phosphatidate => 1,2-Diacyl-sn-glycerol. Phosphatidate + H2O <=> 1,2-Diacyl-sn-glycerol + Orthophosphate (R02239, EC 3.1.3.4). Catalysed by phosphatidate phosphatase LPIN: PAH1 (105956644), 105971408; diacylglycerol diphosphate phosphatase / phosphatidate phosphatase: 105953461, PAP1 (105966207), 105954193, 105954194, 105976258, 105976484.
1,2-Diacyl-sn-glycerol => Phosphatidate. ATP + 1,2-Diacyl-sn-glycerol <=> ADP + Phosphatidate (R02240, EC 2.7.1.107). Catalysed by diacylglycerol kinase (ATP): 105970633, DGK2 (105959870), 105972083, 105973499, DGK1 (105949252), 105961983, 105952323.
Phosphatidylcholine => Choline phosphate + 1,2-Diacyl-sn-glycerol. Phosphatidylcholine + H2O <=> 1,2-Diacyl-sn-glycerol + Choline phosphate (R01312, EC 3.1.4.3). Catalysed by phospholipase C: 105954773, 105954774, 105956198, NPC1 (105960166), 105974132, 105975401, 105951669.
Phosphatidylcholine => 1-Acyl-sn-glycero-3-phosphocholine. Phosphatidylcholine + H2O <=> 1-Acyl-sn-glycero-3-phosphocholine + Fatty acid (R01315, EC 3.1.1.4). Catalysed by secretory phospholipase A2: PLA2-ALPHA (105975130); TAG lipase / steryl ester hydrolase / phospholipase A2 / LPA acyltransferase: 105949337, 105976707.
1-Acyl-sn-glycero-3-phosphocholine => Phosphatidylcholine. Acyl-CoA + 1-Acyl-sn-glycero-3-phosphocholine <=> CoA + Phosphatidylcholine (R01318, EC 2.3.1.23). Catalysed by lysophosphatidylcholine acyltransferase / lyso-PAF acetyltransferase: 105965725, 105963377, 105963739; lysophospholipid acyltransferase: 105966366, 105956185.
Phosphatidylcholine => 2-Acyl-sn-glycero-3-phosphocholine. Phosphatidylcholine + H2O <=> 2-Acyl-sn-glycero-3-phosphocholine + Fatty acid (R01316, EC 3.1.1.32). Catalysed by phospholipase A1: DAD1 (105954768), 105963959; phospholipase A1: 105954148, 105955350, 105955459, 105950914, 105964232.
sn-Glycero-3-phosphocholine => sn-Glycerol 3-phosphate + Choline. sn-Glycero-3-phosphocholine + H2O <=> Choline + sn-Glycerol 3-phosphate (R01030, EC 3.1.4.46). Catalysed by glycerophosphoryl diester phosphodiesterase: 105959827; glycerophosphodiester phosphodiesterase: 105964082.
sn-Glycerol 3-phosphate <=> Glycerone phosphate. sn-Glycerol 3-phosphate + NAD+ <=> Glycerone phosphate + NADH + H+ (R00842, EC 1.1.1.8). Catalysed by glycerol-3-phosphate dehydrogenase (NAD+): 105969553, GPDHP (105961020), GPDHC1 (105949406), GLY1 (105977382).
1-Acyl-sn-glycerol 3-phosphate => Phosphatidate. Phosphatidate + CoA <=> 1-Acyl-sn-glycerol 3-phosphate + Acyl-CoA (R02241, EC 2.3.1.51). Catalysed by 1-acyl-sn-glycerol-3-phosphate acyltransferase: 105961426; lysocardiolipin and lysophospholipid acyltransferase: 105965638, LPAT5 (105957621), 105963208; lysophospholipid acyltransferase: 105966366, 105956185; lysophosphatidic acid acyltransferase / lysophosphatidylinositol acyltransferase: LPAT2 (105955192), 105950481, 105976556; TAG lipase / steryl ester hydrolase / phospholipase A2 / LPA acyltransferase: 105949337, 105976707.
sn-Glycerol 3-phosphate <=> Glycerone phosphate. sn-Glycerol 3-phosphate + FAD <=> Glycerone phosphate + FADH2 (R00848, EC 1.1.5.3). Catalysed by glycerol-3-phosphate dehydrogenase: SDP6 (105955564).
sn-Glycerol 3-phosphate => 1-Acyl-sn-glycerol 3-phosphate. sn-Glycerol 3-phosphate + Acyl-CoA <=> 1-Acyl-sn-glycerol 3-phosphate + CoA (R00851, EC 2.3.1.15). Catalysed by glycerol-3-phosphate O-acyltransferase: 105963211; glycerol-3-phosphate O-acyltransferase 3/4: GPAT9 (105954659); glycerol-3-phosphate acyltransferase: GPAT6 (105953066), 105966712, 105966713, 105960558, 105963822, GPAT5 (105977472).
CDP-glycerol => sn-Glycerol 3-phosphate. CDP-glycerol + H2O <=> CMP + sn-Glycerol 3-phosphate (R00855, EC 3.6.1.16). Catalysed by manganese-dependent ADP-ribose/CDP-alcohol diphosphatase: 105975095, 105950434.
Acyl-CoA + sn-Glycerol 3-phosphate => 2-Acyl-sn-glycerol 3-phosphate. sn-Glycerol 3-phosphate + Acyl-CoA <=> 2-Acyl-sn-glycerol 3-phosphate + CoA (R06872, EC 2.3.1.198). Catalysed by glycerol-3-phosphate acyltransferase: GPAT6, 105966712, 105966713, 105960558, 105963822, GPAT5.
Phosphatidylserine => 2-Acyl-sn-glycero-3-phosphoserine. Phosphatidylserine + H2O <=> 2-Acyl-sn-glycero-3-phosphoserine + Fatty acid (R04034, EC 3.1.1.32). Catalysed by phospholipase A1: DAD1, 105963959; phospholipase A1: 105954148, 105955350, 105955459, 105950914, 105964232.
2-Acyl-sn-glycero-3-phosphocholine => sn-Glycero-3-phosphocholine. 2-Acyl-sn-glycero-3-phosphocholine + H2O <=> sn-Glycero-3-phosphocholine + Fatty acid (R02747, EC 3.1.1.5). Catalysed by lysophospholipase II: 105967250, 105949847, 105976113.
Phosphatidylethanolamine => Phosphatidate. Phosphatidylethanolamine + H2O <=> Ethanolamine + Phosphatidate (R02051, EC 3.1.4.4). Catalysed by phospholipase D1/2: 105956885, 105958574, 105958588, 105970517, 105971176, 105959600, 105972395, PLDP1, 105974080, 105950757, 105975756, PLDEPSILON, 105963568, 105963741, PLDP2, 105965090; phospholipase D3/4: 105975373.
Phosphatidylethanolamine => Ethanolamine phosphate + 1,2-Diacyl-sn-glycerol. Phosphatidylethanolamine + H2O <=> 1,2-Diacyl-sn-glycerol + Ethanolamine phosphate (R02052, EC 3.1.4.3). Catalysed by phospholipase C: 105954773, 105954774, 105956198, NPC1, 105974132, 105975401, 105951669.
Ethanolamine phosphate => N-Methylethanolamine phosphate. S-Adenosyl-L-methionine + Ethanolamine phosphate <=> S-Adenosyl-L-homocysteine + N-Methylethanolamine phosphate (R02037, EC 2.1.1.103). Catalysed by phosphoethanolamine N-methyltransferase: 105972797, XPL1 (105961810).
N-Methylethanolamine phosphate => Phosphodimethylethanolamine. S-Adenosyl-L-methionine + N-Methylethanolamine phosphate <=> S-Adenosyl-L-homocysteine + Phosphodimethylethanolamine (R06868, EC 2.1.1.103). Catalysed by phosphoethanolamine N-methyltransferase: 105972797, XPL1.
Phosphodimethylethanolamine => Choline phosphate. S-Adenosyl-L-methionine + Phosphodimethylethanolamine <=> S-Adenosyl-L-homocysteine + Choline phosphate (R06869, EC 2.1.1.103). Catalysed by phosphoethanolamine N-methyltransferase: 105972797, XPL1.
Phosphatidylethanolamine => 1-Acyl-sn-glycero-3-phosphoethanolamine. Phosphatidylethanolamine + H2O <=> 1-Acyl-sn-glycero-3-phosphoethanolamine + Fatty acid (R02053, EC 3.1.1.4). Catalysed by secretory phospholipase A2: PLA2-ALPHA; TAG lipase / steryl ester hydrolase / phospholipase A2 / LPA acyltransferase: 105949337, 105976707.
sn-Glycero-3-phosphoethanolamine => Ethanolamine + sn-Glycerol 3-phosphate. sn-Glycero-3-phosphoethanolamine + H2O <=> Ethanolamine + sn-Glycerol 3-phosphate (R01470, EC 3.1.4.46). Catalysed by glycerophosphoryl diester phosphodiesterase: 105959827; glycerophosphodiester phosphodiesterase: 105964082.
1-Acyl-sn-glycero-3-phosphoethanolamine => Phosphatidylethanolamine. Phosphatidylethanolamine + CoA <=> 1-Acyl-sn-glycero-3-phosphoethanolamine + Acyl-CoA (R04480, EC 2.3.1.23). Catalysed by lysophospholipid acyltransferase: 105966366, 105956185.
Phosphatidylethanolamine => 2-Acyl-sn-glycero-3-phosphoethanolamine. Phosphatidylethanolamine + H2O <=> 2-Acyl-sn-glycero-3-phosphoethanolamine + Fatty acid (R02054, EC 3.1.1.32). Catalysed by phospholipase A1: DAD1, 105963959; phospholipase A1: 105954148, 105955350, 105955459, 105950914, 105964232.
2-Acyl-sn-glycero-3-phosphoethanolamine => sn-Glycero-3-phosphoethanolamine. 2-Acyl-sn-glycero-3-phosphoethanolamine + H2O <=> Fatty acid + sn-Glycero-3-phosphoethanolamine (R03417, EC 3.1.1.5). Catalysed by lysophospholipase II: 105967250, 105949847, 105976113.
Phosphatidylethanolamine => Phosphatidylserine. Phosphatidylethanolamine + L-Serine <=> Phosphatidylserine + Ethanolamine (R07376, EC 2.7.8.29). Catalysed by phosphatidylserine synthase 2: 105966180.
CDP-diacylglycerol => Phosphatidylglycerophosphate. CDP-diacylglycerol + sn-Glycerol 3-phosphate <=> CMP + Phosphatidylglycerophosphate (R01801, EC 2.7.8.5). Catalysed by CDP-diacylglycerol---glycerol-3-phosphate 3-phosphatidyltransferase: 105955525, PGPS2 (105955675).
Phosphatidylglycerophosphate => Phosphatidylglycerol. Phosphatidylglycerophosphate + H2O <=> Phosphatidylglycerol + Orthophosphate (R02029, EC 3.1.3.27). Catalysed by phosphatidylglycerophosphatase: 105966707.
Phosphatidylglycerol => 1,2-Diacyl-sn-glycerol + 1,2-Diacyl-sn-glycerol. Phosphatidylglycerol + H2O <=> 1,2-Diacyl-sn-glycerol + sn-Glycerol 3-phosphate (R02027, EC 3.1.4.3). Catalysed by phospholipase C: 105954773, 105954774, 105956198, NPC1, 105974132, 105975401, 105951669.
CDP-diacylglycerol + Phosphatidylglycerol => Cardiolipin. Phosphatidylglycerol + CDP-diacylglycerol <=> Cardiolipin + CMP (R02030, EC 2.7.8.41). Catalysed by cardiolipin synthase (CMP-forming): CLS (105968598).
Monolysocardiolipin => Cardiolipin. Acyl-CoA + Monolysocardiolipin <=> CoA + Cardiolipin (R09037, EC 2.3.1.-). Catalysed by monolysocardiolipin acyltransferase: 105971153, 105952542; lysocardiolipin and lysophospholipid acyltransferase: 105965638, LPAT5, 105963208.
CDP-diacylglycerol => 1-Phosphatidyl-D-myo-inositol. CDP-diacylglycerol + myo-Inositol <=> CMP + 1-Phosphatidyl-D-myo-inositol (R01802, EC 2.7.8.11). Catalysed by CDP-diacylglycerol--inositol 3-phosphatidyltransferase: PIS2 (105954640).
1-Acylglycerophosphoinositol => 1-Phosphatidyl-D-myo-inositol. Acyl-CoA + 1-Acylglycerophosphoinositol <=> CoA + 1-Phosphatidyl-D-myo-inositol (R09034, EC 2.3.1.-). Catalysed by lysocardiolipin and lysophospholipid acyltransferase: 105965638, LPAT5, 105963208; lysophospholipid acyltransferase: 105966366, 105956185; lysophosphatidic acid acyltransferase / lysophosphatidylinositol acyltransferase: LPAT2, 105950481, 105976556.
1-Acyl-sn-glycero-3-phosphoserine => Phosphatidylserine. Acyl-CoA + 1-Acyl-sn-glycero-3-phosphoserine <=> CoA + Phosphatidylserine (R09035, EC 2.3.1.-). Catalysed by lysophospholipid acyltransferase: 105966366, 105956185.
1-Acyl-sn-glycero-3-phosphoglycerol => Phosphatidylglycerol. Acyl-CoA + 1-Acyl-sn-glycero-3-phosphoglycerol <=> CoA + Phosphatidylglycerol (R09036, EC 2.3.1.-). Catalysed by lysophosphatidylcholine acyltransferase / lyso-PAF acetyltransferase: 105965725, 105963377, 105963739; lysocardiolipin and lysophospholipid acyltransferase: 105965638, LPAT5, 105963208; lysophospholipid acyltransferase: 105966366, 105956185.
L-Serine => Ethanolamine. L-Serine <=> Ethanolamine + CO2 (R12757, EC 4.1.1.-). Catalysed by serine decarboxylase: 105954714, 105948593, EMB1075 (105950752).

This pathway is Glycerophospholipid metabolism - Erythranthe guttata (spotted monkey flower).
KEGG pathway egt00564
Class: Metabolism > Lipid metabolism

Modules complete in this genome:
Phosphatidylethanolamine (PE) biosynthesis, ethanolamine => PE (M00092)
